Polyketide sugar unit biosynthesis - Methanobrevibacter smithii
KEGG pathway msi00523
Organism: Methanobrevibacter smithii (Prokaryotes > Archaea > Methanobacteriota > Methanobrevibacter)
The steps and any description are KEGG's general ones. This genome's genes are matched to them by orthology.
Class: Metabolism > Metabolism of terpenoids and polyketides

dTDP-L-Rha biosynthesis, Glc-1P => dTDP-L-Rha (module M00793, complete in this genome)
1) D-Glucose 1-phosphate => dTDP-glucose. dTTP + D-Glucose 1-phosphate <=> Diphosphate + dTDP-glucose (R02328, EC 2.7.7.24). Catalysed by glucose-1-phosphate thymidylyltransferase: Msm_1307; UDP-N-acetylglucosamine diphosphorylase / glucose-1-phosphate thymidylyltransferase / UDP-N-acetylgalactosamine diphosphorylase / glucosamine-1-phosphate N-acetyltransferase / galactosamine-1-phosphate N-acetyltransferase: Msm_0655.
2) dTDP-glucose => dTDP-4-oxo-6-deoxy-D-glucose. dTDP-glucose <=> dTDP-4-oxo-6-deoxy-D-glucose + H2O (R06513, EC 4.2.1.46). Catalysed by dTDP-glucose 4,6-dehydratase: Msm_1309.
3) dTDP-4-oxo-6-deoxy-D-glucose <=> dTDP-4-dehydro-beta-L-rhamnose (R06514, EC 5.1.3.13). Catalysed by dTDP-4-dehydrorhamnose 3,5-epimerase: Msm_1308.
4) dTDP-4-dehydro-beta-L-rhamnose => dTDP-L-rhamnose. dTDP-L-rhamnose + NADP+ <=> dTDP-4-dehydro-beta-L-rhamnose + NADPH + H+ (R02777, EC 1.1.1.133). Catalysed by dTDP-4-dehydrorhamnose reductase: Msm_1304.

Compounds on the reference map, across all species
D-Glucose 1-phosphate; dTDP-4-dehydro-beta-L-rhamnose; dTDP-glucose; dTDP-6-deoxy-beta-L-talose; dTDP-L-rhamnose; dTDP-4-amino-4,6-dideoxy-D-glucose; dTDP-D-glucuronate; dTDP-3,4-dioxo-2,6-dideoxy-D-glucose; dTDP-D-fucose; dTDP-4-dimethylamino-4,6-dideoxy-5-C-methyl-D-allose; dTDP-4-oxo-5-C-methyl-L-rhamnose; dTDP-4-amino-4,6-dideoxy-5-C-methyl-D-allose; dTDP-4-oxo-6-deoxy-D-glucose; dTDP-3-oxo-6-deoxy-D-glucose; dTDP-3-oxo-4,6-dideoxy-D-glucose; dTDP-3-amino-3,4,6-trideoxy-D-glucose; dTDP-D-desosamine; dTDP-6-deoxy-D-allose; dTDP-3-methyl-4-oxo-2,6-dideoxy-L-allose; dTDP-L-mycarose; Maltol; dTDP-L-megosamine; dTDP-L-olivose; dTDP-L-oleandrose; dTDP-4-oxo-2,6-dideoxy-D-glucose; dTDP-3-amino-3,6-dideoxy-D-glucose; dTDP-4-oxo-6-deoxy-D-allose; dTDP-4-oxo-2,6-dideoxy-L-mannose; dTDP-4-oxo-2,6-dideoxy-D-allose; dTDP-D-mycaminose; dTDP-3-amino-2,3,6-trideoxy-4-keto-D-glucose; dTDP-5-dimethyl-L-lyxose; dTDP-3-oxo-2,6-dideoxy-D-glucose; dTDP-2,6-dideoxy-D-kanosamine; dTDP-D-angolosamine; dTDP-4-oxo-2,3,6-trideoxy-D-glucose; dTDP-4-amino-2,3,4,6-tetradeoxy-D-glucose; dTDP-D-forosamine; dTDP-3-methyl-4-oxo-2,6-dideoxy-D-glucose; dTDP-3-amino-3,6-dideoxy-alpha-D-galactopyranose; dTDP-3-dimethylamino-3,6-dideoxy-alpha-D-galactopyranose; dTDP-3-dehydro-6-deoxy-alpha-D-galactopyranose; dTDP-3-acetamido-3,6-dideoxy-alpha-D-galactopyranose; dTDP-alpha-D-fucofuranose; dTDP-3-O-methyl-4-oxo-2,6-dideoxy-L-mannose; dTDP-3-N,N-dimethylamino-2,3,6-trideoxy-4-keto-D-glucose; dTDP-3-N,N-dimethylamino-4-oxo-2,3,6-trideoxy-L-allose; dTDP-4-hydroxyamino-4,6-dideoxy-alpha-D-glucose; dTDP-4-deoxy-4-thio-alpha-D-digitoxose; dTDP-3-O-methyl-beta-L-rhamnose; dTDP-4-oxo-alpha-D-xylose; dTDP-4-oxo-2-deoxy-alpha-D-pentos-2-ene; dTDP-4-oxo-2-deoxy-beta-L-xylose; dTDP-4-amino-2,4-dideoxy-beta-L-xylose; dTDP-4-methylamino-2,4-dideoxy-beta-L-xylose; dTDP-4-ethylamino-3-O-methyl-2,4-dideoxy-L-threo-pentopyranose; dTDP-3-methyl-4-oxo-alpha-D-ribopyranose; dTDP-madurosamine

Modules complete in this genome
dTDP-L-Rha biosynthesis, Glc-1P => dTDP-L-Rha (M00793)
